# Thiamine metabolism - Candidatus Protochlamydia amoebophila
KEGG pathway pcu00730
Organism: Candidatus Protochlamydia amoebophila (Prokaryotes > Bacteria > Chlamydiota > Protochlamydia)
Derived from the reference map by orthology, which does not show that the pathway is active here.
Class: Metabolism > Metabolism of cofactors and vitamins

Reactions:
* Thiamin monophosphate => Thiamine. Thiamin monophosphate + H2O <=> Thiamine + Orthophosphate (R02135, EC 3.1.3.100). Catalysed by ribosome biogenesis GTPase / thiamine phosphate phosphatase: PC_RS00700.
* Thiamin diphosphate => Thiamin monophosphate. Thiamin diphosphate + H2O <=> Thiamin monophosphate + Orthophosphate (R00615, EC 3.6.1.-). Catalysed by ribosome biogenesis GTPase / thiamine phosphate phosphatase: PC_RS00700.
* Thiamin diphosphate => Thiamin triphosphate. Thiamin diphosphate + ADP <=> Thiamin triphosphate + AMP (R11319, EC 2.7.4.3). Catalysed by adenylate kinase: PC_RS05015.
* D-Glyceraldehyde 3-phosphate + Pyruvate => 1-Deoxy-D-xylulose 5-phosphate. Pyruvate + D-Glyceraldehyde 3-phosphate <=> 1-Deoxy-D-xylulose 5-phosphate + CO2 (R05636, EC 2.2.1.7). Catalysed by 1-deoxy-D-xylulose-5-phosphate synthase: PC_RS02965.
* [Enzyme]-cysteine + L-Cysteine => [Enzyme]-S-sulfanylcysteine. [Enzyme]-cysteine + L-Cysteine <=> [Enzyme]-S-sulfanylcysteine + L-Alanine (R07460, EC 2.8.1.7). Catalysed by cysteine desulfurase: PC_RS00795, PC_RS03465.
